# Citrate cycle (TCA cycle) - Bacteroides stercoris
KEGG pathway bste00020
Organism: Bacteroides stercoris (Prokaryotes > Bacteria > Bacteroidota > Bacteroides)
Projected from a reference pathway through KEGG orthologs, so not all of it need apply to this organism.
Class: Metabolism > Carbohydrate metabolism

The citrate cycle (TCA cycle, Krebs cycle) is an important aerobic pathway for the final steps of the oxidation of carbohydrates and fatty acids. The cycle starts with acetyl-CoA, the activated form of acetate, derived from glycolysis and pyruvate oxidation for carbohydrates and from beta oxidation of fatty acids. The two-carbon acetyl group in acetyl-CoA is transferred to the four-carbon compound of oxaloacetate to form the six-carbon compound of citrate. In a series of reactions two carbons in citrate are oxidized to CO2 and the reaction pathway supplies NADH for use in the oxidative phosphorylation and other metabolic processes. The pathway also supplies important precursor metabolites including 2-oxoglutarate. At the end of the cycle the remaining four-carbon part is transformed back to oxaloacetate. According to the genome sequence data, many organisms seem to lack genes for the full cycle, but contain genes for specific segments.

Citrate cycle, first carbon oxidation, oxaloacetate => 2-oxoglutarate (module M00010, complete in this genome)
(1) Oxaloacetate + Acetyl-CoA <=> Citrate. Citrate + CoA <=> Acetyl-CoA + H2O + Oxaloacetate (R00351, EC 2.3.3.1, 2.3.3.5). Catalysed by citrate synthase: K6V31_07415.
(2) Citrate <=> Isocitrate. Citrate <=> cis-Aconitate + H2O (R01325, EC 4.2.1.3). Catalysed by aconitate hydratase: K6V31_07425. Then: Isocitrate <=> cis-Aconitate + H2O (R01900, EC 4.2.1.3). Catalysed by aconitate hydratase: K6V31_07425. Alternatively: Citrate <=> Isocitrate (R01324, EC 4.2.1.3). Catalysed by aconitate hydratase: K6V31_07425.
(3) Isocitrate => 2-Oxoglutarate. Isocitrate + NADP+ <=> Oxalosuccinate + NADPH + H+ (R01899, EC 1.1.1.42). Catalysed by isocitrate dehydrogenase: icd (K6V31_07420). Then: Oxalosuccinate <=> 2-Oxoglutarate + CO2 (R00268, EC 1.1.1.42). Catalysed by isocitrate dehydrogenase: icd. Alternatively: Isocitrate + NADP+ <=> 2-Oxoglutarate + CO2 + NADPH + H+ (R00267, EC 1.1.1.42). Catalysed by isocitrate dehydrogenase: icd.

Citrate cycle (TCA cycle, Krebs cycle) (module M00009, partly present)
(1) Acetyl-CoA + Oxaloacetate <=> Citrate. Reaction R00351 (K6V31_07415), as in step 1 of module M00010.
(2) Citrate <=> Isocitrate. Reaction R01325 (K6V31_07425), as in step 2 of module M00010. Then: Reaction R01900 (K6V31_07425), as in step 2 of module M00010. Alternatively: Reaction R01324 (K6V31_07425), as in step 2 of module M00010.
(3) Isocitrate => 2-Oxoglutarate. Reaction R01899 (icd), as in step 3 of module M00010. Then: Reaction R00268 (icd), as in step 3 of module M00010. Alternatively: Reaction R00267 (icd), as in step 3 of module M00010.
(4) 2-Oxoglutarate + Enzyme N6-(lipoyl)lysine => [Dihydrolipoyllysine-residue succinyltransferase] S-succinyldihydrolipoyllysine. Reaction R00621 then R03316 or R01700. No gene is listed for this step.
(5) [Dihydrolipoyllysine-residue succinyltransferase] S-succinyldihydrolipoyllysine <=> Succinyl-CoA + Enzyme N6-(dihydrolipoyl)lysine. Reaction R02570. No gene is listed for this step.
(6) Enzyme N6-(dihydrolipoyl)lysine <=> Enzyme N6-(lipoyl)lysine. Enzyme N6-(dihydrolipoyl)lysine + NAD+ <=> Enzyme N6-(lipoyl)lysine + NADH + H+ (R07618, EC 1.8.1.4). Catalysed by dihydrolipoyl dehydrogenase: lpdA (K6V31_10725).
* Alternative to steps 4-5: 2-Oxoglutarate <=> Succinyl-CoA. 2 Reduced ferredoxin + Succinyl-CoA + CO2 + 2 H+ <=> 2 Oxidized ferredoxin + 2-Oxoglutarate + CoA (R01197, EC 1.2.7.11, 1.2.7.3). Catalysed by 2-oxoglutarate/2-oxoacid ferredoxin oxidoreductase subunit alpha: K6V31_00320, K6V31_10015; 2-oxoglutarate/2-oxoacid ferredoxin oxidoreductase subunit beta: K6V31_00315, K6V31_10020; 2-oxoglutarate ferredoxin oxidoreductase subunit delta: K6V31_00325; 2-oxoglutarate ferredoxin oxidoreductase subunit gamma: K6V31_00310.
(7) Succinyl-CoA <=> Succinate. Reaction R00405 or R00432 or R00727 or R10343. No gene is listed for this step.
(8) Succinate <=> Fumarate. Quinone + Succinate <=> Hydroquinone + Fumarate (R02164, EC 1.3.5.1). Catalysed by succinate dehydrogenase flavoprotein subunit: K6V31_10380; succinate dehydrogenase iron-sulfur subunit: K6V31_10385; succinate dehydrogenase cytochrome b subunit: K6V31_10375.
(9) Fumarate <=> (S)-Malate. (S)-Malate <=> Fumarate + H2O (R01082, EC 4.2.1.2). Catalysed by fumarate hydratase, class I: K6V31_08665.
(10) (S)-Malate <=> Oxaloacetate. (S)-Malate + NAD+ <=> Oxaloacetate + NADH + H+ (R00342, EC 1.1.1.37). Catalysed by malate dehydrogenase: K6V31_12380, mdh (K6V31_14085).

Further reactions
* Pyruvate <=> Acetyl-CoA. 2 Reduced ferredoxin + Acetyl-CoA + CO2 + 2 H+ <=> 2 Oxidized ferredoxin + Pyruvate + CoA (R01196, EC 1.2.7.1, 1.2.7.11). Catalysed by 2-oxoglutarate/2-oxoacid ferredoxin oxidoreductase subunit alpha: K6V31_00320, K6V31_10015; 2-oxoglutarate/2-oxoacid ferredoxin oxidoreductase subunit beta: K6V31_00315, K6V31_10020; pyruvate-ferredoxin/flavodoxin oxidoreductase: nifJ (K6V31_15215).
* Oxaloacetate => Phosphoenolpyruvate. ATP + Oxaloacetate <=> ADP + Phosphoenolpyruvate + CO2 (R00341, EC 4.1.1.49). Catalysed by phosphoenolpyruvate carboxykinase (ATP): pckA (K6V31_10045).
* Pyruvate => Oxaloacetate. ATP + Pyruvate + HCO3- <=> ADP + Orthophosphate + Oxaloacetate (R00344, EC 6.4.1.1). Catalysed by pyruvate carboxylase subunit B: K6V31_01550, K6V31_15575.

Compounds on the reference map, across all species
Pyruvate; Acetyl-CoA; 2-Oxoglutarate; Oxaloacetate; Succinate; Thiamin diphosphate; Phosphoenolpyruvate; Succinyl-CoA; Fumarate; (S)-Malate; Citrate; Isocitrate; cis-Aconitate; 2-(alpha-Hydroxyethyl)thiamine diphosphate; Oxalosuccinate; 3-Carboxy-1-hydroxypropyl-ThPP; Enzyme N6-(lipoyl)lysine; Enzyme N6-(dihydrolipoyl)lysine; [Dihydrolipoyllysine-residue succinyltransferase] S-succinyldihydrolipoyllysine; [Dihydrolipoyllysine-residue acetyltransferase] S-acetyldihydrolipoyllysine

Modules complete in this genome
* Citrate cycle, first carbon oxidation, oxaloacetate => 2-oxoglutarate (M00010)
* Gluconeogenesis, oxaloacetate => fructose-6P (M00003)
* Pyruvate oxidation, pyruvate => acetyl-CoA (M00307)

Related pathways
* Glycolysis / Gluconeogenesis; Fatty acid biosynthesis; Fatty acid degradation; Oxidative phosphorylation; Arginine biosynthesis; Alanine, aspartate and glutamate metabolism; Valine, leucine and isoleucine degradation; Tyrosine metabolism; D-Amino acid metabolism; Glyoxylate and dicarboxylate metabolism
